PRPP biosynthesis I

Organism: Corchorus olitorius
Source: Plant Reactome R-COL-1119278

Inferred computationally, by protein orthology, from the curated rice pathway; names of forms and residue numbers follow that pathway's proteins.

Part of: Nucleotide metabolism

Steps:

Step 1: ribose-phosphate diphosphokinase
ATP + R5P → AMP + PRPP
Location: cytosol
Enzyme or catalyst: ribose phosphate diphosphokinase, ribose phosphate diphosphokinase activity (EC 2.7.6.1)
Where:
  R5P = D-ribofuranose 5-phosphate(2-)
  PRPP = 5-O-phosphonato-alpha-D-ribofuranosyl diphosphate(5-)
  ribose phosphate diphosphokinase = any of A0A1R3KFR3, Homologues of phosphoribosyl transferase (LOC_OS06G41360.1)
  Homologues of phosphoribosyl transferase (LOC_OS06G41360.1) = any of A0A1R3JE68, A0A1R3J5K9

Members (3): A0A1R3J5K9, A0A1R3JE68, A0A1R3KFR3